EMBL GEMs Actinosynnema mirum DSM 43827: Pentose phosphate pathway
Organism: Actinosynnema mirum DSM 43827
11 reactions and 15 genes.
The model file names no subsystems; reactions are grouped by the subsystem or pathway that their identifiers have in BiGG, VMH, KEGG or MetaCyc, so a group may be only a fragment of its pathway.

1. Glucose 6-phosphate dehydrogenase (G6PDH2r), EC 1.1.1.49
   D-Glucose 6-phosphate + NADP+ <-> 6-phospho-D-glucono-1,5-lactone + H+ + NADPH  (cytosol)
   Genes: WP_015803896.1

2. 6-phosphogluconolactonase (PGL), EC 3.1.1.31
   6-phospho-D-glucono-1,5-lactone + H2O -> 6-Phospho-D-gluconate + H+  (cytosol)
   Genes: WP_015800423.1 or WP_015803898.1

3. 6-phosphogluconate dehydratase (EDD), EC 4.2.1.12
   6-Phospho-D-gluconate -> 2-Dehydro-3-deoxy-D-gluconate 6-phosphate + H2O  (cytosol)
   Genes: WP_085945074.1

4. 2-dehydro-3-deoxy-phosphogluconate aldolase (EDA), EC 4.1.2.55
   2-Dehydro-3-deoxy-D-gluconate 6-phosphate -> Glyceraldehyde 3-phosphate + Pyruvate  (cytosol)
   Genes: WP_015800264.1

5. Transaldolase (TALA), EC 2.2.1.2
   Glyceraldehyde 3-phosphate + Sedoheptulose 7-phosphate <-> D-Erythrose 4-phosphate + D-Fructose 6-phosphate  (cytosol)
   Genes: WP_015803894.1

6. Transketolase (TKT2), EC 2.2.1.1
   D-Erythrose 4-phosphate + D-Xylulose 5-phosphate <-> D-Fructose 6-phosphate + Glyceraldehyde 3-phosphate  (cytosol)
   Genes: WP_041837021.1 or (WP_015804415.1 and WP_015804416.1)

7. Transketolase (TKT1), EC 2.2.1.1
   Alpha-D-Ribose 5-phosphate + D-Xylulose 5-phosphate <-> Glyceraldehyde 3-phosphate + Sedoheptulose 7-phosphate  (cytosol)
   Genes: WP_041837021.1 or (WP_015804415.1 and WP_015804416.1)

8. Phosphogluconate dehydrogenase (GND), EC 1.1.1.44
   6-Phospho-D-gluconate + NADP+ -> CO2 + NADPH + D-Ribulose 5-phosphate  (cytosol)
   Genes: WP_012782640.1 or WP_015804383.1

9. Ribulose 5-phosphate 3-epimerase (RPE), EC 5.1.3.1
   D-Ribulose 5-phosphate <-> D-Xylulose 5-phosphate  (cytosol)
   Genes: WP_041837025.1

10. Ribose-5-phosphate isomerase (RPI), EC 5.3.1.6
   Alpha-D-Ribose 5-phosphate <-> D-Ribulose 5-phosphate  (cytosol)
   Genes: WP_015801472.1 or WP_041836603.1

11. Glucose 6 phosphate isomerase (G6PI), EC 5.3.1.9
   D-Glucose 6-phosphate <-> Beta D glucose 6 phosphate  (cytosol)
   Genes: WP_015803895.1

Genes: WP_015800264.1, WP_085945074.1, WP_015803896.1, WP_015803895.1, WP_012782640.1, WP_015804383.1, WP_015800423.1, WP_015803898.1, WP_041837025.1, WP_015801472.1, WP_041836603.1, WP_015803894.1, WP_041837021.1, WP_015804415.1, WP_015804416.1